Organism: Gossypium hirsutum
Source: MapMan bin assignment (PLAZA 5.0)

Genes assigned to this bin (2):
- Gohir.D02G106600
- Gohir.A02G089500

MapMan bin: Photosynthesis > photophosphorylation > photosystem II > photosynthetic acclimation > regulatory acetylation > lysine acetyltransferase (NSI)
Identifier: 1.1.1.5.2.1
Parent bin: Photosynthesis > photophosphorylation > photosystem II > photosynthetic acclimation > regulatory acetylation
